Organism: Physcomitrium patens
Source: MapMan bin assignment (MapMan store resource 542)

Genes assigned to this bin (4):
pp3c10_19260v3.1, pp3s34_290v3.1, pp3s30_770v3.1, pp3c3_31720v3.1

MapMan bin: Secondary metabolism > phenolics > flavonoid biosynthesis > polyketide/acetate pathway > 3-ketoacyl-CoA thiolase (KAT)
Identifier: 9.2.2.1.3
Parent bin: Secondary metabolism > phenolics > flavonoid biosynthesis > polyketide/acetate pathway
